Organism: Mus musculus (translated from human by orthology)

Regulation collected from pathway and interaction resources:
1. Rac2 activates [this gene product] [ACSN, Adhesome, KEGG, Wang; PMID 10679324, 11152757, 12480336, 14681219, 16212495, 12874273]
2. Src (Proto-oncogene tyrosine-protein kinase Src) activates [this gene product] [Adhesome, PhosphoSite, RLIMS-P, SIGNOR, Wang, iPTMnet, phosphoELM; PMID 14691141, 15623515, 15738269, 16616931, 20850356]
3. Cdh1 activates [this gene product] [HINT, InnateDB, Lit-BM-17, Wang; PMID 17261850, 22850631, 22375065]
4. Cdk5 (Cyclin-dependent kinase 5) inhibits [this gene product] [HPRD, HPRD-phos, PhosphoSite, SIGNOR, dbPTM, iPTMnet; PMID 17290217, 30040488, 15738269]
5. Btk (Tyrosine-protein kinase BTK) acts on [this gene product] [HPRD, NetPath, PhosphoPoint, SPIKE, Wang; PMID 14614850, 15046600]
6. Pdpk1 (3-phosphoinositide-dependent protein kinase 1) acts on [this gene product] [PhosphoSite; PMID 27775029, 30555634]
7. Rhoa (Transforming protein RhoA) activates [this gene product] [Adhesome, KEGG, Wang; PMID 10592173, 14681219]
8. Arf6 (ADP-ribosylation factor 6) activates [this gene product] [BioGRID, HPRD, KEGG, Wang; PMID 12847086]
9. Csk (Tyrosine-protein kinase CSK) acts on [this gene product] [dbPTM; PMID 15738269]
10. Ctnnd1 (Catenin delta-1) activates [this gene product] [InnateDB, Wang; PMID 17261850]
11. Egfr (Epidermal growth factor receptor) activates [this gene product] [Sparser, Wang; PMID 28388589]
12. Rock1 (Rho-associated protein kinase 1) activates [this gene product] [Adhesome, Wang; PMID 10592173]
13. Rps6kb1 (Ribosomal protein S6 kinase beta-1) inhibits [this gene product] [PhosphoSite, SIGNOR; PMID 27780861]
14. Signalling regulators without a cited paper, each acts on [this gene product]: Akt1 [PhosphoSite, iPTMnet]; Cdk1, Mapk3 [HPRD, PhosphoSite, iPTMnet]; Mapk1 [iPTMnet]; Prkd1 [PhosphoSite]
15. Signalling regulators without a cited paper, each activates [this gene product]: Ctnna1, Ctnnb1, Egf, Rac2, Rock2 [Wang]
16. Ezh2 (Histone-lysine N-methyltransferase EZH2) represses transcription of [this gene product] [ExTRI, TRRUST; PMID 21216957]
17. Znf263 (Zinc finger protein 263) regulates transcription of [this gene product] [ENCODE-proximal, PAZAR, ReMap, DoRothEA confidence B; PMID 19887448]
18. Phosphorylation at Ser448 by Prkd1 [PhosphoSite]; Pdpk1 [PhosphoSite]
19. Phosphorylation at Ser453 by Cdk5 [PhosphoSite]
20. Phosphorylation at Thr552 by Rps6kb1 [PhosphoSite, SIGNOR; PMID 27780861]
21. Phosphorylation at Ser554 by Rps6kb1 [PhosphoSite, SIGNOR; PMID 27780861]; Akt1 [PhosphoSite]
22. Phosphorylation at Ser555 by Rps6kb1 [PhosphoSite, SIGNOR; PMID 27780861]; Akt1 [PhosphoSite]
23. Phosphorylation at Tyr634 by Egfr [PhosphoSite]
24. Phosphorylation at Tyr644 by Csk [dbPTM; PMID 15738269]; Src [PhosphoSite, RLIMS-P, SIGNOR; PMID 15738269]
25. Phosphorylation at Ser645 by Cdk5 [HPRD, KEA, PhosphoSite, SIGNOR, dbPTM; PMID 17290217, 15738269]; Mapk3 [HPRD, PhosphoSite]; Cdk1 [HPRD, PhosphoSite]
26. Phosphorylation at Tyr649 by Src [PhosphoSite, RLIMS-P, SIGNOR; PMID 15738269]
27. Phosphorylation at Ser650 by Cdk5 [HPRD, KEA, PhosphoSite, SIGNOR; PMID 17290217, 15738269]; Mapk3 [PhosphoSite]; Cdk1 [PhosphoSite]
28. Binding partners, no direction known: Actb [KEGG, Wang]; Pld1 [Adhesome, Wang; PMID 11032811]; Ptpn6 [Adhesome, Wang; PMID 15849189]; Tln1 [Adhesome, BioGRID, IntAct, Wang; PMID 15618517, 16616931, 23572508, 35044719]; Vcl [KEGG, Wang]

Target: Pip5k1c
Identifier: O70161
Protein name: Phosphatidylinositol 4-phosphate 5-kinase type-1 gamma